Histidine metabolism - Leptotrichia hongkongensis
KEGG pathway lhg00340
Organism: Leptotrichia hongkongensis (Prokaryotes > Bacteria > Fusobacteriota > Leptotrichia)
The steps and any description are KEGG's general ones. This genome's genes are matched to them by orthology.
Only part of this genome's gene assignments is listed here.
Class: Metabolism > Amino acid metabolism

Reactions:
  L-Histidinol phosphate => L-Histidinol. L-Histidinol phosphate + H2O <=> L-Histidinol + Orthophosphate (R03013, EC 3.1.3.15). Catalysed by histidinol-phosphatase (PHP family): JMUB5056_0489, JMUB5056_0698, JMUB5056_1311.
